Protein homeostasis > protein quality control > ribosome-associated chaperone activities > NAC chaperone heterodimer
Chenopodium quinoa, MapMan bin assignment (MapMan store resource 546)

Identifier: 19.1.2.1
Parent bin: Protein homeostasis > protein quality control > ribosome-associated chaperone activities
Child terms with annotated genes: Protein homeostasis > protein quality control > ribosome-associated chaperone activities > NAC chaperone heterodimer > subunit alpha (6); Protein homeostasis > protein quality control > ribosome-associated chaperone activities > NAC chaperone heterodimer > subunit beta (2)

Protein homeostasis > protein quality control > ribosome-associated chaperone activities > NAC chaperone heterodimer > subunit alpha (6):
aur62005978-ra aur62028093-ra aur62035535-ra aur62035536-ra aur62041656-ra aur62041657-ra

Protein homeostasis > protein quality control > ribosome-associated chaperone activities > NAC chaperone heterodimer > subunit beta (2):
aur62014503-ra aur62038032-ra
